Organism: Paenibacillus albus. Proteins placed by automatic annotation (unreviewed entries).

Member: glucosamine-1-phosphate N-acetyltransferase (EC 2.3.1.157); UDP-N-acetylglucosamine diphosphorylase (EC 2.7.7.23). Genes: glmU (EJC50_03865, A0A3Q8X494)
  alpha-D-glucosamine 1-phosphate + acetyl-CoA = N-acetyl-alpha-D-glucosamine 1-phosphate + CoA + H(+) [RHEA:13725]
  N-acetyl-alpha-D-glucosamine 1-phosphate + UTP + H(+) = UDP-N-acetyl-alpha-D-glucosamine + diphosphate [RHEA:13509]

Pathway: LPS lipid A biosynthesis (bacterial outer membrane biogenesis) in Paenibacillus albus.
